Guanine degradation in Solirubrobacter pauli

Class: Purine metabolism. Proteins placed by automatic annotation (unreviewed entries).

Sub-pathway: xanthine from guanine
Step 1 of 1: guanine deaminase (EC 3.5.4.3). Genes: C8N24_4505 (A0A660L3M2)
  guanine + H2O + H(+) = xanthine + NH4(+) [RHEA:14665]
